2-deoxy-D-ribose 1-phosphate degradation in Flagellimonas oceani

Class: Carbohydrate degradation. Proteins placed by automatic annotation (unreviewed entries).

Sub-pathway: D-glyceraldehyde 3-phosphate and acetaldehyde from 2-deoxy-alpha-D-ribose 1-phosphate
Step 2 of 2: deoxyribose-phosphate aldolase (EC 4.1.2.4). Genes: deoC (GVT53_02090, A0A6G7IYY2)
  2-deoxy-D-ribose 5-phosphate = D-glyceraldehyde 3-phosphate + acetaldehyde [RHEA:12821]
